Organism: Medicago truncatula
Source: MapMan bin assignment (PLAZA 5.0)

Genes assigned to this bin (1):
- Medtr4g094580

MapMan bin: Multi-process regulation > Programmed Cell Death (PCD) system > PCD regulatory factor (PDCD5)
Identifier: 27.2.8
Parent bin: Multi-process regulation > Programmed Cell Death (PCD) system
